Organism: Sorghum bicolor
Source: MapMan bin assignment (PLAZA 5.0)

Genes assigned to this bin (3):
- LOC8062421 (serrate RNA effector molecule)
- LOC8065556 (serrate RNA effector molecule)
- LOC8074632 (serrate RNA effector molecule)

MapMan bin: RNA processing > mRNA silencing > miRNA pathway > DCL1-HYL1 miRNA biogenesis complex > component SERRATE
Identifier: 16.9.2.1.3
Parent bin: RNA processing > mRNA silencing > miRNA pathway > DCL1-HYL1 miRNA biogenesis complex
